Tartrate degradation in Rhizobium johnstonii 3841

Class: Carbohydrate acid metabolism. Proteins placed by automatic annotation (unreviewed entries).

Sub-pathway: 2-hydroxy-3-oxosuccinate from L-tartrate
Step 1 of 1: tartrate dehydrogenase (EC 1.1.1.93); D-malate dehydrogenase (decarboxylating) (EC 1.1.1.83); tartrate decarboxylase (EC 4.1.1.73). Genes: pRL120629 (Q1M3I5)
  (2R,3R)-tartrate + NAD(+) = 2-hydroxy-3-oxosuccinate + NADH + H(+) [RHEA:15209]
  (R)-malate + NAD(+) = pyruvate + CO2 + NADH [RHEA:18365]
  tartrate + NAD(+) = 2-hydroxy-3-oxosuccinate + NADH + H(+) [RHEA:18853]
  (2R,3S)-tartrate + NAD(+) = 2-hydroxy-3-oxosuccinate + NADH + H(+) [RHEA:16457]
  (2R,3R)-tartrate + H(+) = (R)-glycerate + CO2 [RHEA:13317]
Step 1 of 1: tartrate dehydrogenase (EC 1.1.1.93); D-malate dehydrogenase (decarboxylating) (EC 1.1.1.83); tartrate decarboxylase (EC 4.1.1.73). Genes: RL0995 (Q1MKL3)
  tartrate + NAD(+) = 2-hydroxy-3-oxosuccinate + NADH + H(+) [RHEA:18853]
  (2R,3R)-tartrate + NAD(+) = 2-hydroxy-3-oxosuccinate + NADH + H(+) [RHEA:15209]
  (R)-malate + NAD(+) = pyruvate + CO2 + NADH [RHEA:18365]
  (2R,3S)-tartrate + NAD(+) = 2-hydroxy-3-oxosuccinate + NADH + H(+) [RHEA:16457]
  (2R,3R)-tartrate + H(+) = (R)-glycerate + CO2 [RHEA:13317]
Step 1 of 1: tartrate dehydrogenase (EC 1.1.1.93); D-malate dehydrogenase (decarboxylating) (EC 1.1.1.83); tartrate decarboxylase (EC 4.1.1.73). Genes: ttuC (pRL110153, Q1M6N4)
  tartrate + NAD(+) = 2-hydroxy-3-oxosuccinate + NADH + H(+) [RHEA:18853]
  (R)-malate + NAD(+) = pyruvate + CO2 + NADH [RHEA:18365]
  (2R,3S)-tartrate + NAD(+) = 2-hydroxy-3-oxosuccinate + NADH + H(+) [RHEA:16457]
  (2R,3R)-tartrate + H(+) = (R)-glycerate + CO2 [RHEA:13317]
  (2R,3R)-tartrate + NAD(+) = 2-hydroxy-3-oxosuccinate + NADH + H(+) [RHEA:15209]
